One subsystem of 9691 (GEMsforTrophicLevels), a genome-scale metabolic model of Panthera pardus: 44 reactions and 18 genes.

1. HMR_7501
   chondroitin sulfate A (GalNAc4S-GlcA) proteoglycan + H2O => [protein]-L-serine + chondroitin sulfate A (GalNAc4S-GlcA), free chain  (lysosome)

2. HMR_7502, EC 3.1.6.12
   chondroitin sulfate A (GalNAc4S-GlcA), free chain + H2O => chondroitin sulfate A (GalNAc4S-GlcA), degradation product 1 + H+ + sulfate  (lysosome)
   Genes: ARSB

3. HMR_7504, EC 3.2.1.52
   chondroitin sulfate A (GalNAc4S-GlcA), degradation product 1 + H2O => chondroitin sulfate A (GalNAc4S-GlcA), degradation product 2 + N-acetylgalactosamine  (lysosome)
   Genes: HEXD or HEXB or HEXA

4. HMR_7505, EC 3.2.1.31
   chondroitin sulfate A (GalNAc4S-GlcA), degradation product 2 + H2O => chondroitin sulfate A (GalNAc4S-GlcA), degradation product 3 + glucuronate  (lysosome)
   Genes: KL or GUSB

5. HMR_7506, EC 3.1.6.12
   chondroitin sulfate A (GalNAc4S-GlcA), degradation product 3 + H2O => chondroitin sulfate A (GalNAc4S-GlcA), degradation product 4 + H+ + sulfate  (lysosome)
   Genes: ARSB

6. HMR_7507, EC 3.2.1.35, 3.2.1.52
   chondroitin sulfate A (GalNAc4S-GlcA), degradation product 4 + H2O => chondroitin sulfate A (GalNAc4S-GlcA), degradation product 5 + N-acetylgalactosamine  (lysosome)
   Genes: HYAL3 or HEXD or SPAM1 or LOC109269038 or HEXB or ENSPPRG00000022689 or HYAL1 or HEXA

7. HMR_7508
   chondroitin sulfate A (GalNAc4S-GlcA), degradation product 5 + 4 H2O => D-xylose + 2 galactose + glucuronate + H+ + sulfate  (lysosome)

8. HMR_7503, EC 3.2.1.35, 3.2.1.52
   chondroitin sulfate A (GalNAc4S-GlcA), free chain + 2 H2O => chondroitin sulfate A (GalNAc4S-GlcA), degradation product 2 + H+ + N-acetylgalactosamine + sulfate  (lysosome)
   Genes: HYAL3 or HEXD or SPAM1 or LOC109269038 or HEXB or ENSPPRG00000022689 or HYAL1 or HEXA

9. HMR_7513
   chondroitin sulfate B - dermatan sulfate (IdoA2S-GalNAc4S) proteoglycan + H2O => [protein]-L-serine + chondroitin sulfate B - dermatan sulfate (IdoA2S-GalNAc4S), free chain  (lysosome)

10. HMR_7514, EC 3.1.6.12
   chondroitin sulfate B - dermatan sulfate (IdoA2S-GalNAc4S), free chain + H2O => chondroitin sulfate B - dermatan sulfate (IdoA2S-GalNAc4S), degradation product 1 + H+ + sulfate  (lysosome)
   Genes: ARSB

11. HMR_7516, EC 3.2.1.52
   chondroitin sulfate B - dermatan sulfate (IdoA2S-GalNAc4S), degradation product 1 + H2O => chondroitin sulfate B - dermatan sulfate (IdoA2S-GalNAc4S), degradation product 2 + N-acetylgalactosamine  (lysosome)
   Genes: HEXD or HEXB or HEXA

12. HMR_7517, EC 3.1.6.13
   chondroitin sulfate B - dermatan sulfate (IdoA2S-GalNAc4S), degradation product 2 + H2O => chondroitin sulfate B - dermatan sulfate (IdoA2S-GalNAc4S), degradation product 3 + H+ + sulfate  (lysosome)
   Genes: IDS

13. HMR_7518, EC 3.2.1.76
   chondroitin sulfate B - dermatan sulfate (IdoA2S-GalNAc4S), degradation product 3 + H2O => chondroitin sulfate A (GalNAc4S-GlcA), degradation product 3 + L-iduronic acid  (lysosome)
   Genes: IDUA

14. HMR_7515, EC 3.2.1.35, 3.2.1.52
   chondroitin sulfate B - dermatan sulfate (IdoA2S-GalNAc4S), free chain + 2 H2O => chondroitin sulfate B - dermatan sulfate (IdoA2S-GalNAc4S), degradation product 2 + H+ + N-acetylgalactosamine + sulfate  (lysosome)
   Genes: HYAL3 or HEXD or SPAM1 or LOC109269038 or HEXB or ENSPPRG00000022689 or HYAL1 or HEXA

15. HMR_7525
   chondroitin sulfate C (GalNAc6S-GlcA) proteoglycan + H2O => [protein]-L-serine + chondroitin sulfate C (GalNAc6S-GlcA), free chain  (lysosome)

16. HMR_7526, EC 3.1.6.4, 3.2.1.18, 3.2.1.23, 3.4.16.5
   chondroitin sulfate C (GalNAc6S-GlcA), free chain + H2O => chondroitin sulfate C (GalNAc6S-GlcA), degradation product 1 + H+ + sulfate  (lysosome)
   Genes: (ENSPPRG00000004973 or CTSA) and GALNS and GLB1 and NEU1

17. HMR_7528, EC 3.2.1.52
   chondroitin sulfate C (GalNAc6S-GlcA), degradation product 1 + H2O => chondroitin sulfate C (GalNAc6S-GlcA), degradation product 2 + N-acetylgalactosamine  (lysosome)
   Genes: HEXD or HEXB or HEXA

18. HMR_7529, EC 3.2.1.31
   chondroitin sulfate C (GalNAc6S-GlcA), degradation product 2 + H2O => chondroitin sulfate C (GalNAc6S-GlcA), degradation product 3 + glucuronate  (lysosome)
   Genes: KL or GUSB

19. HMR_7530, EC 3.1.6.4, 3.2.1.18, 3.2.1.23, 3.4.16.5
   chondroitin sulfate C (GalNAc6S-GlcA), degradation product 3 + H2O => chondroitin sulfate C (GalNAc6S-GlcA), degradation product 4 + H+ + sulfate  (lysosome)
   Genes: (ENSPPRG00000004973 or CTSA) and GALNS and GLB1 and NEU1

20. HMR_7532, EC 3.2.1.52
   chondroitin sulfate C (GalNAc6S-GlcA), degradation product 4 + H2O => chondroitin sulfate C (GalNAc6S-GlcA), degradation product 5 + N-acetylgalactosamine  (lysosome)
   Genes: HEXD or HEXB or HEXA

21. HMR_7533
   chondroitin sulfate C (GalNAc6S-GlcA), degradation product 5 + 4 H2O => D-xylose + 2 galactose + glucuronate + H+ + sulfate  (lysosome)

22. HMR_7531, EC 3.2.1.52
   chondroitin sulfate C (GalNAc6S-GlcA), degradation product 3 + 2 H2O => chondroitin sulfate C (GalNAc6S-GlcA), degradation product 5 + H+ + N-acetylgalactosamine + sulfate  (lysosome)
   Genes: HEXD or HEXB or HEXA

23. HMR_7527, EC 3.2.1.52
   chondroitin sulfate C (GalNAc6S-GlcA), free chain + 2 H2O => chondroitin sulfate C (GalNAc6S-GlcA), degradation product 2 + H+ + N-acetylgalactosamine + sulfate  (lysosome)
   Genes: HEXD or HEXB or HEXA

24. HMR_7541
   chondroitin sulfate D (GlcNAc6S-GlcA2S) proteoglycan + H2O => [protein]-L-serine + chondroitin sulfate D (GlcNAc6S-GlcA2S), free chain  (lysosome)

25. HMR_7542, EC 3.1.6.4, 3.2.1.18, 3.2.1.23, 3.4.16.5
   chondroitin sulfate D (GlcNAc6S-GlcA2S), free chain + H2O => chondroitin sulfate D (GlcNAc6S-GlcA2S), degradation product 1 + H+ + sulfate  (lysosome)
   Genes: (ENSPPRG00000004973 or CTSA) and GALNS and GLB1 and NEU1

26. HMR_7544, EC 3.2.1.52
   chondroitin sulfate D (GlcNAc6S-GlcA2S), degradation product 1 + H2O => chondroitin sulfate D (GlcNAc6S-GlcA2S), degradation product 2 + N-acetylgalactosamine  (lysosome)
   Genes: HEXD or HEXB or HEXA

27. HMR_7545
   chondroitin sulfate D (GlcNAc6S-GlcA2S), degradation product 2 + H2O => chondroitin sulfate D (GlcNAc6S-GlcA2S), degradation product 3 + H+ + sulfate  (lysosome)

28. HMR_7546, EC 3.2.1.31
   chondroitin sulfate D (GlcNAc6S-GlcA2S), degradation product 3 + H2O => chondroitin sulfate D (GlcNAc6S-GlcA2S), degradation product 4 + glucuronate  (lysosome)
   Genes: KL or GUSB

29. HMR_7547, EC 3.1.6.4, 3.2.1.18, 3.2.1.23, 3.4.16.5
   chondroitin sulfate D (GlcNAc6S-GlcA2S), degradation product 4 + H2O => chondroitin sulfate D (GlcNAc6S-GlcA2S), degradation product 5 + H+ + sulfate  (lysosome)
   Genes: (ENSPPRG00000004973 or CTSA) and GALNS and GLB1 and NEU1

30. HMR_7549, EC 3.2.1.52
   chondroitin sulfate D (GlcNAc6S-GlcA2S), degradation product 5 + H2O => chondroitin sulfate D (GlcNAc6S-GlcA2S), degradation product 6 + N-acetylgalactosamine  (lysosome)
   Genes: HEXD or HEXB or HEXA

31. HMR_7550
   chondroitin sulfate D (GlcNAc6S-GlcA2S), degradation product 6 + H2O => chondroitin sulfate C (GalNAc6S-GlcA), degradation product 5 + H+ + sulfate  (lysosome)

32. HMR_7548, EC 3.2.1.52
   chondroitin sulfate D (GlcNAc6S-GlcA2S), degradation product 4 + 2 H2O => chondroitin sulfate D (GlcNAc6S-GlcA2S), degradation product 6 + H+ + N-acetylgalactosamine + sulfate  (lysosome)
   Genes: HEXD or HEXB or HEXA

33. HMR_7543, EC 3.2.1.52
   chondroitin sulfate D (GlcNAc6S-GlcA2S), free chain + 2 H2O => chondroitin sulfate D (GlcNAc6S-GlcA2S), degradation product 2 + H+ + N-acetylgalactosamine + sulfate  (lysosome)
   Genes: HEXD or HEXB or HEXA

34. HMR_7557
   chondroitin sulfate E (GalNAc4,6diS-GlcA) proteoglycan + H2O => [protein]-L-serine + chondroitin sulfate E (GalNAc4,6diS-GlcA), free chain  (lysosome)

35. HMR_7558, EC 3.1.6.12
   chondroitin sulfate E (GalNAc4,6diS-GlcA), free chain + H2O => chondroitin sulfate E (GalNAc4,6diS-GlcA), degradation product 1 + H+ + sulfate  (lysosome)
   Genes: ARSB

36. HMR_7560, EC 3.1.6.4, 3.2.1.18, 3.2.1.23, 3.4.16.5
   chondroitin sulfate E (GalNAc4,6diS-GlcA), degradation product 1 + H2O => chondroitin sulfate E (GalNAc4,6diS-GlcA), degradation product 2 + H+ + sulfate  (lysosome)
   Genes: (ENSPPRG00000004973 or CTSA) and GALNS and GLB1 and NEU1

37. HMR_7561, EC 3.2.1.52
   chondroitin sulfate E (GalNAc4,6diS-GlcA), degradation product 2 + H2O => chondroitin sulfate E (GalNAc4,6diS-GlcA), degradation product 3 + N-acetylgalactosamine  (lysosome)
   Genes: HEXD or HEXB or HEXA

38. HMR_7562, EC 3.2.1.31
   chondroitin sulfate E (GalNAc4,6diS-GlcA), degradation product 3 + H2O => chondroitin sulfate E (GalNAc4,6diS-GlcA), degradation product 4 + glucuronate  (lysosome)
   Genes: KL or GUSB

39. HMR_7563, EC 3.2.1.52
   chondroitin sulfate E (GalNAc4,6diS-GlcA), degradation product 4 + 3 H2O => chondroitin sulfate E (GalNAc4,6diS-GlcA), degradation product 7 + 2 H+ + N-acetylgalactosamine + 2 sulfate  (lysosome)
   Genes: HEXD or HEXB or HEXA

40. HMR_7567
   chondroitin sulfate E (GalNAc4,6diS-GlcA), degradation product 7 + 5 H2O => D-xylose + 2 galactose + glucuronate + 2 H+ + 2 sulfate  (lysosome)

41. HMR_7564, EC 3.1.6.12
   chondroitin sulfate E (GalNAc4,6diS-GlcA), degradation product 4 + H2O => chondroitin sulfate E (GalNAc4,6diS-GlcA), degradation product 5 + H+ + sulfate  (lysosome)
   Genes: ARSB

42. HMR_7565, EC 3.4.16.5, 3.2.1.35, 3.1.6.4, 3.2.1.23
   chondroitin sulfate E (GalNAc4,6diS-GlcA), degradation product 5 + H2O => chondroitin sulfate E (GalNAc4,6diS-GlcA), degradation product 6 + H+ + sulfate  (lysosome)
   Genes: HYAL3 or ENSPPRG00000004973 or SPAM1 or LOC109269038 or CTSA or GALNS or GLB1 or ENSPPRG00000022689 or HYAL1

43. HMR_7566, EC 3.2.1.52
   chondroitin sulfate E (GalNAc4,6diS-GlcA), degradation product 6 + H2O => chondroitin sulfate E (GalNAc4,6diS-GlcA), degradation product 7 + N-acetylgalactosamine  (lysosome)
   Genes: HEXD or HEXB or HEXA

44. HMR_7559, EC 3.2.1.35, 3.2.1.52
   chondroitin sulfate E (GalNAc4,6diS-GlcA), free chain + 3 H2O => chondroitin sulfate E (GalNAc4,6diS-GlcA), degradation product 3 + 2 H+ + N-acetylgalactosamine + 2 sulfate  (lysosome)
   Genes: HYAL3 or HEXD or SPAM1 or LOC109269038 or HEXB or ENSPPRG00000022689 or HYAL1 or HEXA

Genes: ARSB, HYAL3, HEXD, SPAM1, LOC109269038, HEXB, ENSPPRG00000022689, HYAL1, HEXA, KL, GUSB, IDS, IDUA, ENSPPRG00000004973, CTSA, GALNS, GLB1, NEU1

Subsystem: Chondroitin sulfate degradation